Solute transport > primary active transport > VHP PPase family > proton-translocating pyrophosphatase (VHP2)
Ananas comosus, MapMan bin assignment (PLAZA 5.0)

Identifier: 24.1.4.2
Parent bin: Solute transport > primary active transport > VHP PPase family

Genes assigned to this bin (1):
- Aco008899
